Acarbose and validamycin biosynthesis - Xylophilus sp. GOD-11R
KEGG pathway xyg00525
Organism: Xylophilus sp. GOD-11R (Prokaryotes > Bacteria > Betaproteobacteria > Xylophilus)
The steps and any description are KEGG's general ones. This genome's genes are matched to them by orthology.
Class: Metabolism > Biosynthesis of other secondary metabolites

Reactions:
* D-Glucose 1-phosphate => dTDP-glucose. dTTP + D-Glucose 1-phosphate <=> Diphosphate + dTDP-glucose (R02328, EC 2.7.7.24). Catalysed by glucose-1-phosphate thymidylyltransferase: rfbA (R9X41_05435).
* dTDP-glucose => dTDP-4-oxo-6-deoxy-D-glucose. dTDP-glucose <=> dTDP-4-oxo-6-deoxy-D-glucose + H2O (R06513, EC 4.2.1.46). Catalysed by dTDP-glucose 4,6-dehydratase: R9X41_05380, rfbB (R9X41_05425).

Compounds on the reference map, across all species:
D-Glucose 1-phosphate; dTDP-glucose; dTDP-4-amino-4,6-dideoxy-D-glucose; Acarbose; dTDP-4-oxo-6-deoxy-D-glucose; Validamycin A; 2-epi-5-epi-Valiolone; 2-epi-5-epi-Valiolone 7-phosphate; 5-epi-Valiolone 7-phosphate; 5-epi-Valiolone; 2-Keto-5-epi-valiolone; Valienone; Valienone 7-phosphate; Salbostatin; Cetoniacytone A; Validoxylamine A; alpha-D-Sedoheptulopyranose 7-phosphate; Acarbose 7IV-phosphate; 5-epi-Valiolol 7-phosphate; 1-epi-Valienol 7-phosphate; 1,7-Diphospho-1-epi-valienol; NDP-1-epi-valienol 7-phosphate; dTDP-acarviose-7-phosphate; 1-epi-Valienol 1-phosphate; NDP-1-epi-valienol; Salbostatin 6'-phosphate; Validamine 7-phosphate; Validone 7-phosphate; Validoxylamine A 7'-phosphate; 2-Amino-5-epi-valiolone; 2-Aminovalienone; Cetoniacytone B; Validamycin B; Valienol 1-phosphate; GDP-valienol; Valienol 7-phosphate

Related pathways:
* Pentose phosphate pathway; Amino sugar and nucleotide sugar metabolism
